Phosphonate and phosphinate metabolism - Sulfurimicrobium lacus skT11
KEGG pathway slac00440
Organism: Sulfurimicrobium lacus skT11 (Prokaryotes > Bacteria > Betaproteobacteria > Sulfurimicrobium)
The steps and any description are KEGG's general ones. This genome's genes are matched to them by orthology.
Only part of this genome's gene assignments is listed here.
Class: Metabolism > Metabolism of other amino acids

Natural products containing carbon-phosphorous bonds, so-called C-P compounds, are derivatives of phosphonate and phosphinate with substitution of alkyl group for hydrogen of phosphorus-hydrogen bonds. C-P compounds have been found in many organisms, but only protists and bacteria, mostly Actinobacteria, have biosynthetic capacity. A common reaction in the biosynthetic pathway is C-P bond forming reaction from phosphoenolpyruvate (PEP) to phosphonopyruvate (PnPy) catalyzed by PEP phosphomutase. 2-Aminoethylphosphonate (AEP) is the most abundant C-P compound in the natural world. AEP derivatives include phosphonoprotein, phosphonoglycan, and phosphonolipid. Other known C-P compounds are bioactive substances used in medicine (antibiotics) and agriculture (herbicide) such as fosfomycin, FR-33289, rhizocticin, and bialaphos.

## Reactions
* alpha-D-Ribose 1,2-cyclic phosphate 5-phosphate => D-Ribose 1,5-bisphosphate. alpha-D-Ribose 1,2-cyclic phosphate 5-phosphate + H2O <=> D-Ribose 1,5-bisphosphate (R10205, EC 3.1.4.55). Catalysed by phosphoribosyl 1,2-cyclic phosphate phosphodiesterase: SKTS_10830.
